A KEGG organism pathway
Organism: Methanothermococcus okinawensis (Prokaryotes > Archaea > Methanobacteriota > Methanothermococcus)
Projected from a reference pathway through KEGG orthologs, so not all of it need apply to this organism.

Reactions:
- Acetyl-CoA => Acetoacetyl-CoA. 2 Acetyl-CoA <=> CoA + Acetoacetyl-CoA (R00238, EC 2.3.1.9). Catalysed by acetyl-CoA C-acetyltransferase: Metok_1479.
- D-Ribulose 1,5-bisphosphate => 2-Phosphoglycolate + 3-Phospho-D-glycerate. D-Ribulose 1,5-bisphosphate + Oxygen <=> 3-Phospho-D-glycerate + 2-Phosphoglycolate (R03140, EC 4.1.1.39). Catalysed by ribulose-bisphosphate carboxylase large chain: Metok_0719.
- Glycine => Ammonia. Glycine + Tetrahydrofolate + NAD+ <=> 5,10-Methylenetetrahydrofolate + Ammonia + CO2 + NADH + H+ (R01221, EC 1.4.1.27). Catalysed by dihydrolipoyl dehydrogenase: Metok_0996.
- (S)-Malate <=> Oxaloacetate. (S)-Malate + NAD+ <=> Oxaloacetate + NADH + H+ (R00342, EC 1.1.1.37). Catalysed by malate dehydrogenase: Metok_0887.
- L-Glutamate => L-Glutamine. ATP + L-Glutamate + Ammonia <=> ADP + Orthophosphate + L-Glutamine (R00253, EC 6.3.1.2). Catalysed by glutamine synthetase: Metok_1129.
- Acetate => Acetyl-CoA. ATP + Acetate + CoA <=> AMP + Diphosphate + Acetyl-CoA (R00235, EC 6.2.1.1). Catalysed by acetyl-CoA synthetase: Metok_1401.

Compounds on the reference map, across all species:
Oxygen; CO2; Ammonia; Pyruvate; Acetyl-CoA; L-Glutamate; 2-Oxoglutarate; Hydrogen peroxide; Acetate; Oxaloacetate; Glycine; Succinate; Glyoxylate; Formate; L-Glutamine; L-Serine; Succinyl-CoA; Propanoyl-CoA; Glycerone phosphate; Butanoyl-CoA; (S)-Malate; Citrate; Glycolate; Hydroxypyruvate; 3-Phospho-D-glycerate; Oxalate; D-Glycerate; Glycolaldehyde; Isocitrate; Oxalyl-CoA; Acetoacetyl-CoA; cis-Aconitate; meso-Tartaric acid; 2-Phospho-D-glycerate; (S)-Methylmalonyl-CoA; Formyl-CoA; Crotonoyl-CoA; Pentanoyl-CoA; (R,R)-Tartaric acid; Dihydroxyfumarate; 2-Phosphoglycolate; 4-Hydroxy-2-oxoglutarate; 2-Hydroxy-3-oxopropanoate; D-Ribulose 1,5-bisphosphate; (R)-Methylmalonyl-CoA; Ethylene glycol; Mesaconate; 3-Ethylmalate; 3-Oxalomalate; 3-Propylmalate; Formyl phosphate; 2-Hydroxy-3-oxoadipate; 2-Hydroxy-3-oxosuccinate; trans-2,3-Epoxysuccinate; (R)-3-Hydroxybutanoyl-CoA; L-threo-3-Methylaspartate; L-Malyl-CoA; L-erythro-3-Methylmalyl-CoA; 2-Methylfumaryl-CoA; N-Formylderivatives; (2S)-Ethylmalonyl-CoA; (2S)-Methylsuccinyl-CoA; (2R)-Ethylmalonyl-CoA; D-Ribulose 1-phosphate

This pathway is Glyoxylate and dicarboxylate metabolism - Methanothermococcus okinawensis.
KEGG pathway mok00630
Class: Metabolism > Carbohydrate metabolism

Modules complete in this genome:
- Pentose bisphosphate pathway (nucleoside degradation), archaea, nucleoside/NMP => 3-PGA/glycerone phosphate (M00968)

Related pathways:
- Glycolysis / Gluconeogenesis; Citrate cycle (TCA cycle); Pentose phosphate pathway; Ascorbate and aldarate metabolism; Fatty acid degradation; Purine metabolism; Alanine, aspartate and glutamate metabolism; Glycine, serine and threonine metabolism; Pyruvate metabolism; Carbon fixation by Calvin cycle; Vitamin B6 metabolism; Nitrogen metabolism
